PLOD1: predicted functional interactions
Reactome functional interaction network. Organism: Homo sapiens.

PLOD1 has a predicted functional interaction (classifier score) with COLGALT1 (0.90), DSP (0.88).